Rhoxf9l1
Organism: Rattus norvegicus (translated from human by orthology)
Evidence: text mining, prediction, high-throughput screens or automatic expansion of pathway diagrams; not curated as such by hand
Identifier: F7EN82

Text-mined or predicted regulation:
- Transcription factors without a cited paper, each regulates transcription of Rhoxf9l1: A0A8I5ZMQ8, A6IXY6, A6K7B1, Cebpb, E2f6, Ep300, Foxa1, Hnf4a, Hnf4g, Rad21, Rxra, Sp1 [ENCODE-distal]; Egr1, Gata3 [PAZAR, DoRothEA confidence D]